Organism: Oceanospirillum sediminis. Proteins placed by automatic annotation (unreviewed entries).

Sub-pathway: succinate from succinyl-CoA (ligase route)
Step 1 of 1: succinate--CoA ligase (ADP-forming) (EC 6.2.1.5); succinate--CoA ligase (GDP-forming) (EC 6.2.1.4). Genes: sucC (H4O21_21965, A0A839IV08), sucD (H4O21_21960, A0A839IWX4)
  succinate + ATP + CoA = succinyl-CoA + ADP + phosphate [RHEA:17661]
  GTP + succinate + CoA = succinyl-CoA + GDP + phosphate [RHEA:22120]

Sub-pathway: fumarate from succinate (eukaryal route)
Step 1 of 1: succinate dehydrogenase (EC 1.3.5.1). Genes: H4O21_21990 (A0A839IWF1)
  a quinone + succinate = fumarate + a quinol [RHEA:40523]

Sub-pathway: (S)-malate from fumarate
Step 1 of 1: fumarate hydratase (EC 4.2.1.2). Genes: fumC (H4O21_17450, A0A839IUU9)
  (S)-malate = fumarate + H2O [RHEA:12460]

Sub-pathway: oxaloacetate from (S)-malate (quinone route)
Step 1 of 1: malate dehydrogenase (quinone) (EC 1.1.5.4). Genes: mqo (H4O21_06865, A0A839IM72)
  (S)-malate + a quinone = a quinol + oxaloacetate [RHEA:46012]

Sub-pathway: isocitrate from oxaloacetate
Step 1 of 2: citrate synthase (unknown stereospecificity) (EC 2.3.3.16); citrate (Si)-synthase (EC 2.3.3.1). Genes: gltA (H4O21_22005, A0A839IWE8)
  oxaloacetate + acetyl-CoA + H2O = citrate + CoA + H(+) [RHEA:16845]
Step 1 of 2: citrate synthase (unknown stereospecificity) (EC 2.3.3.16); citrate (Si)-synthase (EC 2.3.3.1); 2-methylcitrate synthase (EC 2.3.3.5). Genes: prpC (H4O21_20190, A0A839IU02)
  oxaloacetate + acetyl-CoA + H2O = citrate + CoA + H(+) [RHEA:16845]
  propanoyl-CoA + oxaloacetate + H2O = (2S,3S)-2-methylcitrate + CoA + H(+) [RHEA:23780]
Step 2 of 2: aconitate hydratase (EC 4.2.1.3). Genes: acnA (H4O21_21345, A0A839IWT8)
  citrate = D-threo-isocitrate [RHEA:10336]
Step 2 of 2: aconitate hydratase (EC 4.2.1.3); 2-methylisocitrate dehydratase (EC 4.2.1.99). Genes: acnB (H4O21_15685, A0A839IUE7)
  citrate = D-threo-isocitrate [RHEA:10336]
  (2S,3R)-3-hydroxybutane-1,2,3-tricarboxylate = 2-methyl-cis-aconitate + H2O [RHEA:17941]

Not placed at a step:
Other members. Genes: sdhD (H4O21_21995, A0A839IXW9)

Pathway: tricarboxylic acid cycle (carbohydrate metabolism) in Oceanospirillum sediminis.
